One subsystem of EMBL GEMs Moraxella macacae 0408225, a genome-scale metabolic model of Moraxella macacae 0408225: 33 reactions and 31 genes.
The model file names no subsystems; reactions are grouped by the subsystem or pathway that their identifiers have in BiGG, VMH, KEGG or MetaCyc, so a group may be only a fragment of its pathway.

- H+ [extracellular space] + 2-Phosphoglycolate [extracellular space] <=> 2-Phosphoglycolate [cytosol] + H+ [cytosol]. 2 Phosphoglycolate transport inout via proton symport, no gene assigned.
- 5-Methylthio-D-ribose [extracellular space] + H+ [extracellular space] <=> 5-Methylthio-D-ribose [cytosol] + H+ [cytosol]. 5 Methylthio D ribose transport inout via proton symport, no gene assigned.
- ATP [cytosol] + H2O [cytosol] + R Acetoin [extracellular space] => ADP [cytosol] + H+ [cytosol] + Phosphate [cytosol] + R Acetoin [cytosol]. Acetoin transport via ABC system, no gene assigned.
- Putrescine [cytosol] + Agmatine [periplasm] <=> Agmatine [cytosol] + Putrescine [periplasm]. Agmatine/putrescine antiporter (periplasm), encoded by WP_009501661.1.
- L-Asparagine [extracellular space] + H+ [extracellular space] <=> L-Asparagine [cytosol] + H+ [cytosol]. L asparagine reversible transport via proton symport, no gene assigned.
- Calcium [extracellular space] + Citrate [extracellular space] + H+ [extracellular space] => Calcium [cytosol] + Citrate [cytosol] + H+ [cytosol]. Citrate transport in via Ca complex, encoded by WP_009501399.1.
- Co2+ [cytosol] <=> Co2+ [extracellular space]. Cobalt (Co+2) transport via diffusion (extracellular to cytoplasm), encoded by WP_051012761.1.
- H+ [extracellular space] + Chromate [cytosol] => H+ [cytosol] + Chromate [extracellular space]. Chromate transport out via proton antiport, no gene assigned.
- ATP [cytosol] + Cu2+ [cytosol] + H2O [cytosol] => ADP [cytosol] + H+ [cytosol] + Phosphate [cytosol] + Cu2+ [extracellular space]. Copper export via ATPase (EC 3.6.3.4), encoded by WP_009767472.1 or WP_040625095.1.
- H+ [extracellular space] + Diacetyl [cytosol] => H+ [cytosol] + Diacetyl [extracellular space]. Diacetyl transport out via proton antiport, no gene assigned.
- D-Alanine [extracellular space] + H+ [extracellular space] <=> D-Alanine [cytosol] + H+ [cytosol]. D-alanine transport via proton symport, encoded by WP_009767346.1 or WP_040625421.1.
- H+ [extracellular space] + D-Serine [extracellular space] <=> H+ [cytosol] + D-Serine [cytosol]. D-serine transport via proton symport, no gene assigned.
- Phosphoenolpyruvate [cytosol] + D-Fructose [extracellular space] => D-Fructose 1-phosphate [cytosol] + Pyruvate [cytosol]. D-fructose transport via PEP:Pyr PTS, encoded by WP_009767526.1 and WP_009767528.1.
- L-Glutamate [extracellular space] + H+ [extracellular space] <=> L-Glutamate [cytosol] + H+ [cytosol]. L glutamate transport via proton symport  reversible, encoded by WP_009501532.1.
- L-Glutamate [extracellular space] + Sodium [extracellular space] => L-Glutamate [cytosol] + Sodium [cytosol]. Na+/glutamate symport, encoded by WP_009501532.1.
- Glycine betaine [extracellular space] + H+ [extracellular space] <=> Glycine betaine [cytosol] + H+ [cytosol]. Glycine betaine transport via proton symport, reversible, encoded by WP_009766968.1.
- H+ [extracellular space] + 4-Hydroxyphenylacetate [extracellular space] <=> H+ [cytosol] + 4-Hydroxyphenylacetate [cytosol]. Ydroxyphenylacetate transport in via proton symporter, no gene assigned.
- Potassium [extracellular space] => Potassium [cytosol]. Potassium transport via uniport (facilitated diffusion), encoded by WP_009501657.1.
- ATP [cytosol] + H2O [cytosol] + L-Methionine [extracellular space] => ADP [cytosol] + H+ [cytosol] + L-Methionine [cytosol] + Phosphate [cytosol]. L-methionine transport via ABC system, encoded by WP_009767552.1 and WP_009767553.1 and WP_009767554.1.
- Magnesium [extracellular space] => Magnesium [cytosol]. Magnesium transport in/out via permease (no H+), encoded by WP_051012761.1.
- 4 H+ [cytosol] + Sodium [cytosol] + NADH [cytosol] + Ubiquinone-8 [cytosol] => NAD+ [cytosol] + Ubiquinol-8 [cytosol] + 3 H+ [periplasm] + Sodium [periplasm]. NADH: quinone oxidoreductas, NQR-type, encoded by WP_009766943.1 and WP_009766944.1 and WP_009766945.1 and WP_009766946.1 and WP_009766947.1 and WP_009766948.1.
- Sodium [cytosol] + 2 H+ [extracellular space] => 2 H+ [cytosol] + Sodium [extracellular space]. Sodium proton antiporter (H:NA is 2), encoded by WP_009501909.1 or WP_009766927.1.
- ATP [cytosol] + H2O [cytosol] + Nickel [extracellular space] => ADP [cytosol] + H+ [cytosol] + Nickel [cytosol] + Phosphate [cytosol]. Nickel transport via ABC system (EC 3.6.3.24), no gene assigned.
- ATP [cytosol] + H2O [cytosol] + Phosphate [extracellular space] => ADP [cytosol] + H+ [cytosol] + 2 Phosphate [cytosol]. Phosphate transport via ABC system (EC 3.6.3.27), encoded by WP_009501693.1 and WP_009501694.1 and WP_009501695.1 and WP_009501696.1.
- N Ribosylnicotinamide C11H15N2O5 [extracellular space] => N Ribosylnicotinamide C11H15N2O5 [periplasm]. Nicotinamide riboside transport into periplasm, no gene assigned.
- N Ribosylnicotinamide C11H15N2O5 [periplasm] => N Ribosylnicotinamide C11H15N2O5 [cytosol]. Nicotinamide riboside transport, encoded by WP_009502063.1.
- H+ [extracellular space] + Shikimate [extracellular space] <=> H+ [cytosol] + Shikimate [cytosol]. SKMt2, encoded by WP_009501702.1.
- H+ [extracellular space] + Sulfate [extracellular space] => H+ [cytosol] + Sulfate [cytosol]. Sulfate transport in via proton symport, encoded by WP_009501172.1.
- ATP [cytosol] + H2O [cytosol] + Spermidine [extracellular space] => ADP [cytosol] + H+ [cytosol] + Phosphate [cytosol] + Spermidine [cytosol]. Spermidine transport via ABC system (EC 3.6.3.31), no gene assigned.
- Sulfur [extracellular space] <=> Sulfur [cytosol]. Sulfur diffusion, spontaneous (no gene).
- ATP [cytosol] + H2O [cytosol] + Sulfate [extracellular space] => ADP [cytosol] + H+ [cytosol] + Phosphate [cytosol] + Sulfate [cytosol]. Sulfate transport via ABC system (EC 3.6.3.25), encoded by WP_009501172.1.
- ATP [cytosol] + H2O [cytosol] + Thiosulfate [extracellular space] => ADP [cytosol] + H+ [cytosol] + Phosphate [cytosol] + Thiosulfate [cytosol]. Thiosulfate transport via ABC system (EC 3.6.3.25), encoded by WP_009501172.1.
- H+ [extracellular space] + Uracil [extracellular space] => H+ [cytosol] + Uracil [cytosol]. Uracil transport in via proton symport, encoded by WP_040625409.1.

Subsystem: Transport